A KEGG organism pathway
Organism: Poseidonibacter parvus (Prokaryotes > Bacteria > Campylobacterota > Poseidonibacter)
Projected from a reference pathway through KEGG orthologs, so not all of it need apply to this organism.

[Reactions]
* 4-Hydroxy-2-oxopentanoate => Acetaldehyde. Acetaldehyde + Pyruvate <=> 4-Hydroxy-2-oxopentanoate (R00750, EC 4.1.3.39). Catalysed by 4-hydroxy 2-oxovalerate aldolase: LPB137_05825, LPB137_11870.
* Phenylpyruvate <=> L-Phenylalanine. L-Phenylalanine + 2-Oxoglutarate <=> Phenylpyruvate + L-Glutamate (R00694, EC 2.6.1.1, 2.6.1.9). Catalysed by aspartate aminotransferase: LPB137_09305; histidinol-phosphate aminotransferase: LPB137_01655.
* D-Phenylalanine => Phenylpyruvate. D-Phenylalanine + H2O + Quinone <=> Phenylpyruvate + Ammonia + Hydroquinone (R01374, EC 1.4.5.1). Catalysed by D-amino-acid dehydrogenase: LPB137_02130, LPB137_05790.

The pathway described above: Phenylalanine metabolism - Poseidonibacter parvus
KEGG pathway alp00360
Class: Metabolism > Amino acid metabolism
